Organism: Punica granatum
Source: MapMan bin assignment (PLAZA 5.0)

Transcriptional regulator (1):
PGR142G2244

Transcriptional key regulator (1):
PGR031G2366

Acyl-CoA synthetase (1):
PGR102G0113

Fatty acyl-CoA reductase (1):
PGR004G0981

Hydroxyalkyl alpha-pyrone synthase (2):
PGR004G2749 PGR142G0094

Tetraketide alpha-pyrone reductase (2):
PGR119G1027, PGR142G1760

Medium-chain fatty acid hydroxylase (1):
PGR031G0387

Long-chain fatty acid hydroxylase (1):
PGR102G1242

MapMan bin: Cell wall organisation > sporopollenin > biosynthesis
Identifier: 21.8.1
Parent bin: Cell wall organisation > sporopollenin
Child terms with annotated genes: Cell wall organisation > sporopollenin > biosynthesis > transcriptional regulator (MS1) (1); Cell wall organisation > sporopollenin > biosynthesis > transcriptional key regulator (MS188) (1); Cell wall organisation > sporopollenin > biosynthesis > acyl-CoA synthetase (ACS5) (1); Cell wall organisation > sporopollenin > biosynthesis > fatty acyl-CoA reductase (MS2) (1); Cell wall organisation > sporopollenin > biosynthesis > hydroxyalkyl alpha-pyrone synthase (2); Cell wall organisation > sporopollenin > biosynthesis > tetraketide alpha-pyrone reductase (TKPR) (2); Cell wall organisation > sporopollenin > biosynthesis > medium-chain fatty acid hydroxylase (DEX2) (1); Cell wall organisation > sporopollenin > biosynthesis > long-chain fatty acid hydroxylase (1)
